Glycolysis in Mesocricetibacter intestinalis

Class: Carbohydrate degradation. Proteins placed by automatic annotation (unreviewed entries).

Sub-pathway: D-glyceraldehyde 3-phosphate and glycerone phosphate from D-glucose
Step 3 of 4: 6-phosphofructokinase (EC 2.7.1.11). Genes: pfkA (EDC45_0197, A0A4R6VBG3)
  beta-D-fructose 6-phosphate + ATP = beta-D-fructose 1,6-bisphosphate + ADP + H(+) [RHEA:16109]
Step 4 of 4: fructose-bisphosphate aldolase (EC 4.1.2.13). Genes: EDC45_1923 (A0A4R6V6N4)
  beta-D-fructose 1,6-bisphosphate = D-glyceraldehyde 3-phosphate + dihydroxyacetone phosphate [RHEA:14729]

Sub-pathway: D-glyceraldehyde 3-phosphate from glycerone phosphate
Step 1 of 1: triose-phosphate isomerase (EC 5.3.1.1). Genes: tpiA (EDC45_1799, A0A4R6VB77)
  D-glyceraldehyde 3-phosphate = dihydroxyacetone phosphate [RHEA:18585]

Sub-pathway: pyruvate from D-glyceraldehyde 3-phosphate
Step 2 of 5: phosphoglycerate kinase (EC 2.7.2.3). Genes: pgk (EDC45_1922, A0A4V3D9L8)
  (2R)-3-phosphoglycerate + ATP = (2R)-3-phospho-glyceroyl phosphate + ADP [RHEA:14801]
Step 3 of 5: phosphoglycerate mutase (2,3-diphosphoglycerate-dependent) (EC 5.4.2.11); phosphoglycerate mutase (2,3-diphosphoglycerate-independent) (EC 5.4.2.12). Genes: gpmA (EDC45_1300, A0A4R6VB46)
  (2R)-2-phosphoglycerate = (2R)-3-phosphoglycerate [RHEA:15901]
Step 4 of 5: phosphopyruvate hydratase (EC 4.2.1.11). Genes: eno (EDC45_0076, A0A4R6VF86)
  (2R)-2-phosphoglycerate = phosphoenolpyruvate + H2O [RHEA:10164]
